A KEGG organism pathway
Organism: Bacillus caldolyticus (Prokaryotes > Bacteria > Bacilli > Geobacillus)
Genes are placed on KEGG's reference pathway by orthology. The organism may not use every step.

[Reaction sequence 1]
Step 1: GTP => 2,5-Diamino-6-(5-phospho-D-ribosylamino)pyrimidin-4(3H)-one. GTP + 4 H2O <=> Formate + 2,5-Diamino-6-(5-phospho-D-ribosylamino)pyrimidin-4(3H)-one + 2 Orthophosphate (R00425, EC 3.5.4.25). Catalysed by 3,4-dihydroxy 2-butanone 4-phosphate synthase / GTP cyclohydrolase II: CWI35_16945.
Step 2: 2,5-Diamino-6-(5-phospho-D-ribosylamino)pyrimidin-4(3H)-one => 5-Amino-6-(5'-phosphoribosylamino)uracil. 2,5-Diamino-6-(5-phospho-D-ribosylamino)pyrimidin-4(3H)-one + H2O <=> 5-Amino-6-(5'-phosphoribosylamino)uracil + Ammonia (R03459, EC 3.5.4.26). Catalysed by diaminohydroxyphosphoribosylaminopyrimidine deaminase / 5-amino-6-(5-phosphoribosylamino)uracil reductase: ribD (CWI35_16935).
Step 3: 5-Amino-6-(5'-phosphoribosylamino)uracil => 5-Amino-6-(5'-phospho-D-ribitylamino)uracil. 5-Amino-6-(5'-phospho-D-ribitylamino)uracil + NADP+ <=> 5-Amino-6-(5'-phosphoribosylamino)uracil + NADPH + H+ (R03458, EC 1.1.1.193). Catalysed by diaminohydroxyphosphoribosylaminopyrimidine deaminase / 5-amino-6-(5-phosphoribosylamino)uracil reductase: ribD.
Step 4: 5-Amino-6-(5'-phospho-D-ribitylamino)uracil => 5-Amino-6-(1-D-ribitylamino)uracil. 5-Amino-6-(5'-phospho-D-ribitylamino)uracil + H2O <=> 5-Amino-6-(1-D-ribitylamino)uracil + Orthophosphate (R07280, EC 3.1.3.104). Catalysed by 5-amino-6-(5-phospho-D-ribitylamino)uracil phosphatase: CWI35_06415.
Step 5: New starting compound: D-Ribulose 5-phosphate => L-3,4-Dihydroxybutan-2-one 4-phosphate. D-Ribulose 5-phosphate <=> L-3,4-Dihydroxybutan-2-one 4-phosphate + Formate (R07281, EC 4.1.99.12). Catalysed by 3,4-dihydroxy 2-butanone 4-phosphate synthase / GTP cyclohydrolase II: CWI35_16945.
Step 6: 5-Amino-6-(1-D-ribitylamino)uracil + L-3,4-Dihydroxybutan-2-one 4-phosphate => 6,7-Dimethyl-8-(D-ribityl)lumazine. 5-Amino-6-(1-D-ribitylamino)uracil + L-3,4-Dihydroxybutan-2-one 4-phosphate <=> 6,7-Dimethyl-8-(D-ribityl)lumazine + 2 H2O + Orthophosphate (R04457, EC 2.5.1.78). Catalysed by 6,7-dimethyl-8-ribityllumazine synthase: CWI35_16950.
Step 7: 6,7-Dimethyl-8-(D-ribityl)lumazine => Riboflavin. 2 6,7-Dimethyl-8-(D-ribityl)lumazine <=> Riboflavin + 5-Amino-6-(1-D-ribitylamino)uracil (R00066, EC 2.5.1.9). Catalysed by riboflavin synthase: CWI35_16940.
Step 8: Riboflavin => FMN. ATP + Riboflavin <=> ADP + FMN (R00549, EC 2.7.1.26). Catalysed by riboflavin kinase / FMN adenylyltransferase: CWI35_03910.
Step 9: FMN => FAD. ATP + FMN <=> Diphosphate + FAD (R00161, EC 2.7.7.2). Catalysed by riboflavin kinase / FMN adenylyltransferase: CWI35_03910.

[Further reactions]
- FMN => Reduced FMN. Reduced FMN + NADP+ <=> FMN + NADPH + H+ (R05706, EC 1.5.1.38). Catalysed by FMN reductase: ssuE (CWI35_11885), ssuE (CWI35_14820); FMN reductase (NADPH): CWI35_01835.
- Dimethylallyl diphosphate => Dimethylallyl phosphate. Dimethylallyl diphosphate + H2O <=> Dimethylallyl phosphate + Orthophosphate (R12896, EC 3.6.1.-). Catalysed by ADP-ribose diphosphatase: CWI35_16820.
- Prenol => Dimethylallyl phosphate. Prenol + ATP <=> Dimethylallyl phosphate + ADP (R12897, EC 2.7.1.-). Catalysed by hydroxyethylthiazole kinase: CWI35_02610.

Name of this pathway: Riboflavin metabolism - Bacillus caldolyticus
KEGG pathway bcal00740
Class: Metabolism > Metabolism of cofactors and vitamins

[Modules complete in this genome]
- Riboflavin biosynthesis, plants and bacteria, GTP => riboflavin/FMN/FAD (M00125)
